(S)-allantoin degradation in Gellertiella hungarica

Class: Nitrogen metabolism. Proteins placed by automatic annotation (unreviewed entries).

Member: ureidoglycolate lyase (EC 4.3.2.3). Genes: allA (GGR23_000464, A0A7W6J3P6)
  (S)-ureidoglycolate = urea + glyoxylate [RHEA:11304]
